CDP-diacylglycerol biosynthesis in Pseudoruegeria aquimaris

Class: Phospholipid metabolism. Proteins placed by automatic annotation (unreviewed entries).

Sub-pathway: CDP-diacylglycerol from sn-glycerol 3-phosphate
Step 1 of 3: glycerol-3-phosphate 1-O-acyltransferase (EC 2.3.1.15). Genes: plsB (PSA7680_02358, A0A1Y5SRK6)
  sn-glycerol 3-phosphate + an acyl-CoA = a 1-acyl-sn-glycero-3-phosphate + CoA [RHEA:15325]
Step 3 of 3: phosphatidate cytidylyltransferase (EC 2.7.7.41). Genes: cdsA (PSA7680_01613, A0A1Y5S822)
  a 1,2-diacyl-sn-glycero-3-phosphate + CTP + H(+) = a CDP-1,2-diacyl-sn-glycerol + diphosphate [RHEA:16229]
